Cysteine and methionine metabolism - Phreatobacter stygius
KEGG pathway pstg00270
Organism: Phreatobacter stygius (Prokaryotes > Bacteria > Alphaproteobacteria > Phreatobacter)
The steps and any description are KEGG's general ones. This genome's genes are matched to them by orthology.
Class: Metabolism > Amino acid metabolism

Cysteine biosynthesis, serine => cysteine (module M00021, complete in this genome)
Step 1: L-Serine <=> O-Acetyl-L-serine. L-Serine + Acetyl-CoA <=> O-Acetyl-L-serine + CoA (R00586, EC 2.3.1.30). Catalysed by serine O-acetyltransferase: cysE (E8M01_00265), cysE (E8M01_12680).
Step 2: O-Acetyl-L-serine + Hydrogen sulfide => L-Cysteine. O-Acetyl-L-serine + Hydrogen sulfide <=> L-Cysteine + Acetate (R00897, EC 2.5.1.47). Catalysed by cysteine synthase: cysK (E8M01_04145), E8M01_29535, E8M01_34095.

Methionine biosynthesis, aspartate => homoserine => methionine (module M00017, partly present)
Step 1: L-Aspartate => 4-Phospho-L-aspartate. ATP + L-Aspartate <=> ADP + 4-Phospho-L-aspartate (R00480, EC 2.7.2.4). Catalysed by aspartate kinase: E8M01_10355.
Step 2: 4-Phospho-L-aspartate => L-Aspartate 4-semialdehyde. L-Aspartate 4-semialdehyde + Orthophosphate + NADP+ <=> 4-Phospho-L-aspartate + NADPH + H+ (R02291, EC 1.2.1.11). Catalysed by aspartate-semialdehyde dehydrogenase: E8M01_10865.
Step 3: L-Aspartate 4-semialdehyde <=> L-Homoserine. L-Homoserine + NAD+ <=> L-Aspartate 4-semialdehyde + NADH + H+ (R01773, EC 1.1.1.3). Catalysed by homoserine dehydrogenase: E8M01_32585. Alternatively: L-Homoserine + NADP+ <=> L-Aspartate 4-semialdehyde + NADPH + H+ (R01775, EC 1.1.1.3). Catalysed by homoserine dehydrogenase: E8M01_32585.
Step 4: L-Homoserine <=> O-Succinyl-L-homoserine. Succinyl-CoA + L-Homoserine <=> CoA + O-Succinyl-L-homoserine (R01777, EC 2.3.1.46). Catalysed by homoserine O-acetyltransferase/O-succinyltransferase: E8M01_12075, E8M01_30765; homoserine O-succinyltransferase/O-acetyltransferase: E8M01_07515.
Step 5: O-Succinyl-L-homoserine => L-Cystathionine. O-Succinyl-L-homoserine + L-Cysteine <=> L-Cystathionine + Succinate (R03260, EC 2.5.1.48). Catalysed by cystathionine gamma-synthase: E8M01_09825.
Step 6: From the product of step 3: L-Homoserine => O-Phospho-L-homoserine. Reaction R01771. No gene is listed for this step.
Step 7: O-Phospho-L-homoserine => L-Cystathionine. Reaction R13363. No gene is listed for this step.
Step 8: L-Cystathionine => L-Homocysteine. Reaction R01286. No gene is listed for this step.
Step 9: L-Homocysteine => L-Methionine. 5-Methyltetrahydrofolate + L-Homocysteine <=> Tetrahydrofolate + L-Methionine (R00946, EC 2.1.1.13). Catalysed by 5-methyltetrahydrofolate--homocysteine methyltransferase: metH (E8M01_02820). Alternatively: 5-Methyltetrahydropteroyltri-L-glutamate + L-Homocysteine <=> Tetrahydropteroyltri-L-glutamate + L-Methionine (R04405, EC 2.1.1.14). Catalysed by 5-methyltetrahydropteroyltriglutamate--homocysteine methyltransferase: metE (E8M01_22400).

Methionine degradation (module M00035, partly present)
Step 1: L-Methionine => S-Adenosyl-L-methionine. Orthophosphate + Diphosphate + S-Adenosyl-L-methionine <=> ATP + L-Methionine + H2O (R00177, EC 2.5.1.6). Catalysed by S-adenosylmethionine synthetase: E8M01_19430.
Step 2: S-Adenosyl-L-methionine => S-Adenosyl-L-homocysteine. S-Adenosyl-L-methionine + DNA cytosine <=> S-Adenosyl-L-homocysteine + 5-Methylcytosine in DNA (R04858, EC 2.1.1.37). Catalysed by DNA (cytosine-5)-methyltransferase 1: dcm (E8M01_02185).
Step 3: S-Adenosyl-L-homocysteine => L-Homocysteine. S-Adenosyl-L-homocysteine + H2O <=> Adenosine + L-Homocysteine (R00192, EC 3.13.2.1). Catalysed by adenosylhomocysteinase: E8M01_09670.
Step 4: L-Serine + L-Homocysteine => L-Cystathionine. Reaction R01290. No gene is listed for this step.

Further reactions
* 5-Methylthio-D-ribose => S-Methyl-5-thio-D-ribose 1-phosphate. ATP + 5-Methylthio-D-ribose <=> ADP + S-Methyl-5-thio-D-ribose 1-phosphate (R04143, EC 2.7.1.100). Catalysed by 5-methylthioribose kinase: mtnK (E8M01_05435).
* 5'-Methylthioadenosine => S-Methyl-5-thio-D-ribose 1-phosphate. 5'-Methylthioadenosine + Orthophosphate <=> Adenine + S-Methyl-5-thio-D-ribose 1-phosphate (R01402, EC 2.4.2.28). Catalysed by 5'-methylthioadenosine phosphorylase: E8M01_03865; purine-nucleoside/S-methyl-5'-thioadenosine phosphorylase / adenosine deaminase: pgeF (E8M01_05475).
* S-Methyl-5-thio-D-ribose 1-phosphate <=> S-Methyl-5-thio-D-ribulose 1-phosphate (R04420, EC 5.3.1.23). Catalysed by methylthioribose-1-phosphate isomerase: mtnA (E8M01_05430), E8M01_26720.
* L-Methionine => Methanethiol. L-Methionine + H2O <=> Methanethiol + Ammonia + 2-Oxobutanoate (R00654, EC 4.4.1.11). Catalysed by methionine-gamma-lyase: E8M01_31360.
* Methanethiol => L-Methionine. O-Acetyl-L-homoserine + Methanethiol <=> L-Methionine + Acetate (R00651, EC 2.5.1.49). Catalysed by O-acetylhomoserine (thiol)-lyase: E8M01_20105, E8M01_34625.
* 5'-Methylthioadenosine => 5'-S-Methyl-5'-thioinosine. 5'-Methylthioadenosine + H2O <=> 5'-S-Methyl-5'-thioinosine + Ammonia (R09660, EC 3.5.4.31). Catalysed by 5-methylthioadenosine/S-adenosylhomocysteine deaminase: E8M01_10080, E8M01_10120, E8M01_10125, E8M01_10130, E8M01_10165, E8M01_18790, E8M01_22640, E8M01_24630, E8M01_26470, E8M01_26725, E8M01_32140.
* S-Inosyl-L-homocysteine => S-Adenosyl-L-homocysteine. S-Adenosyl-L-homocysteine + H2O <=> S-Inosyl-L-homocysteine + Ammonia (R00193, EC 3.5.4.28). Catalysed by 5-methylthioadenosine/S-adenosylhomocysteine deaminase: E8M01_10080, E8M01_10120, E8M01_10125, E8M01_10130, E8M01_10165, E8M01_18790, E8M01_22640, E8M01_24630, E8M01_26470, E8M01_26725, E8M01_32140.
* L-Homoserine => O-Acetyl-L-homoserine. Acetyl-CoA + L-Homoserine <=> CoA + O-Acetyl-L-homoserine (R01776, EC 2.3.1.31). Catalysed by homoserine O-acetyltransferase/O-succinyltransferase: E8M01_12075, E8M01_30765; homoserine O-succinyltransferase/O-acetyltransferase: E8M01_07515.
* O-Acetyl-L-homoserine => L-Homocysteine. O-Acetyl-L-homoserine + Hydrogen sulfide <=> L-Homocysteine + Acetate (R01287, EC 2.5.1.49). Catalysed by O-acetylhomoserine (thiol)-lyase: E8M01_20105, E8M01_34625.
* O-Acetyl-L-homoserine => L-Homocysteine. O-Acetyl-L-homoserine + Thiosulfate + Thioredoxin + H+ <=> L-Homocysteine + Sulfite + Thioredoxin disulfide + Acetate (R02026). Catalysed by cystathionine gamma-synthase: E8M01_09825; O-acetylhomoserine (thiol)-lyase: E8M01_20105, E8M01_34625.
* O-Acetyl-L-homoserine => L-Cystathionine. O-Acetyl-L-homoserine + L-Cysteine <=> L-Cystathionine + Acetate (R03217, EC 2.5.1.48). Catalysed by cystathionine gamma-synthase: E8M01_09825.
* O-Succinyl-L-homoserine => 2-Oxobutanoate. O-Succinyl-L-homoserine + H2O <=> 2-Oxobutanoate + Succinate + Ammonia (R00999, EC 2.5.1.48). Catalysed by cystathionine gamma-synthase: E8M01_09825.
* 2-Oxobutanoate <=> (S)-2-Aminobutanoate. (S)-2-Aminobutanoate + 2-Oxoglutarate <=> 2-Oxobutanoate + L-Glutamate (R10991, EC 2.6.1.42). Catalysed by branched-chain amino acid aminotransferase: E8M01_05300, E8M01_21130.
* (S)-2-Aminobutanoate => gamma-L-Glutamyl-L-2-aminobutyrate. ATP + L-Glutamate + (S)-2-Aminobutanoate <=> ADP + Orthophosphate + gamma-L-Glutamyl-L-2-aminobutyrate (R10993, EC 6.3.2.2). Catalysed by glutamate---cysteine ligase: E8M01_16135.
* O-Succinyl-L-homoserine => L-Homocysteine. O-Succinyl-L-homoserine + Hydrogen sulfide <=> L-Homocysteine + Succinate (R01288, EC 2.5.1.48). Catalysed by cystathionine gamma-synthase: E8M01_09825.
* 3-Sulfino-L-alanine => 3-Sulfinylpyruvate. 3-Sulfino-L-alanine + 2-Oxoglutarate <=> 3-Sulfinylpyruvate + L-Glutamate (R02619, EC 2.6.1.1). Catalysed by aspartate aminotransferase: E8M01_03735, E8M01_22435, E8M01_23750.
* Mercaptopyruvate => Pyruvate. Mercaptopyruvate + Thioredoxin <=> Hydrogen sulfide + Pyruvate + Thioredoxin disulfide (R03105, EC 2.8.1.2). Catalysed by thiosulfate/3-mercaptopyruvate sulfurtransferase: E8M01_24515, sseA (E8M01_34105).
* L-Cysteine <=> Mercaptopyruvate. L-Cysteine + 2-Oxoglutarate <=> Mercaptopyruvate + Glutamate (R00896, EC 2.6.1.1). Catalysed by aspartate aminotransferase: E8M01_03735, E8M01_22435, E8M01_23750.
* L-Cysteate <=> 3-Sulfopyruvate. L-Cysteate + 2-Oxoglutarate <=> 3-Sulfopyruvate + L-Glutamate (R02433, EC 2.6.1.1). Catalysed by aspartate aminotransferase: E8M01_03735, E8M01_22435, E8M01_23750.
* L-Cysteine <=> D-Cysteine (R00903, EC 5.1.1.10). Catalysed by amino-acid racemase: E8M01_01215.
* L-Serine => Dehydroalanine. L-Serine <=> Dehydroalanine + H2O (R00590, EC 4.3.1.17). Catalysed by L-serine dehydratase: E8M01_14260.
* O-Phospho-L-serine <=> 3-Phosphonooxypyruvate. O-Phospho-L-serine + 2-Oxoglutarate <=> 3-Phosphonooxypyruvate + L-Glutamate (R04173, EC 2.6.1.52). Catalysed by phosphoserine aminotransferase: E8M01_04785.
* 3-Phosphonooxypyruvate <=> 3-Phospho-D-glycerate. 3-Phospho-D-glycerate + NAD+ <=> 3-Phosphonooxypyruvate + NADH + H+ (R01513, EC 1.1.1.95). Catalysed by D-3-phosphoglycerate dehydrogenase / 2-oxoglutarate reductase: E8M01_04780, serA (E8M01_05755), E8M01_07660, E8M01_22425, E8M01_24385.
* O-Phospho-L-serine => L-Cysteine. O-Phospho-L-serine + Hydrogen sulfide <=> L-Cysteine + Orthophosphate (R07274, EC 2.5.1.47). Catalysed by cysteine synthase: cysK, E8M01_29535, E8M01_34095.
* 1-Aminocyclopropane-1-carboxylate => 2-Oxobutanoate. 1-Aminocyclopropane-1-carboxylate + H2O <=> 2-Oxobutanoate + Ammonia (R00997, EC 3.5.99.7). Catalysed by 1-aminocyclopropane-1-carboxylate deaminase: E8M01_24320.
* (S)-3-Sulfolactate <=> 3-Sulfopyruvate. (S)-3-Sulfolactate + NAD+ <=> 3-Sulfopyruvate + NADH + H+ (R05693, EC 1.1.1.310). Catalysed by (S)-sulfolactate dehydrogenase: E8M01_21825.
* (2R)-3-Sulfolactate <=> 3-Sulfopyruvate. (2R)-3-Sulfolactate + NAD+ <=> 3-Sulfopyruvate + NADH + H+ (R07136, EC 1.1.1.37). Catalysed by malate dehydrogenase: mdh (E8M01_19060).
* (2R)-3-Sulfolactate <=> 3-Sulfopyruvate. (2R)-3-Sulfolactate + NADP+ <=> 3-Sulfopyruvate + NADPH + H+ (R07137, EC 1.1.1.338). Catalysed by (2R)-3-sulfolactate dehydrogenase (NADP+): E8M01_21820.
* (2R)-3-Sulfolactate => HSO3- + Pyruvate. (2R)-3-Sulfolactate <=> Pyruvate + HSO3- (R07633, EC 4.4.1.24). Catalysed by (2R)-sulfolactate sulfo-lyase subunit alpha: E8M01_21845; (2R)-sulfolactate sulfo-lyase subunit beta: E8M01_21840.

Modules complete in this genome
* Cysteine biosynthesis, serine => cysteine (M00021)
